Protoheme biosynthesis in Rufibacter ruber

Class: Porphyrin-containing compound metabolism. Proteins placed by automatic annotation (unreviewed entries).

Sub-pathway: protoheme from protoporphyrin-IX
Step 1 of 1: protoporphyrin ferrochelatase (EC 4.98.1.1); coproporphyrin ferrochelatase (EC 4.99.1.9). Genes: hemH (FHS90_002334, A0A839GS06)
  heme b + 2 H(+) = protoporphyrin IX + Fe(2+) [RHEA:22584]
  Fe-coproporphyrin III + 2 H(+) = coproporphyrin III + Fe(2+) [RHEA:49572]

Not placed at a step:
Member: coproporphyrinogen III oxidase (coproporphyrin-forming) (EC 1.3.3.15). Genes: FHS90_003281 (A0A839GXX1)
  coproporphyrinogen III + 3 O2 = coproporphyrin III + 3 H2O2 [RHEA:43436]
